# Vasopressin-regulated water reabsorption - Pipistrellus kuhlii (Kuhl's pipistrelle)
KEGG pathway pkl04962
Organism: Pipistrellus kuhlii (Kuhl's pipistrelle) (Eukaryotes > Animals > Mammals > Chiroptera)
Derived from the reference map by orthology, which does not show that the pathway is active here.
Class: Organismal Systems > Excretory system

Interactions and regulation (reference wiring, genes placed by orthology)
* Key: -> activation, -| inhibition, => induced expression, =| repressed expression, --- binding, -+- dissociation, ..> indirect effect, -/- lost interaction, ... state change.
* VAMP2 --- STX4
* AVP -> AVPR2
* AVPR2 -> 118708733 [GNAS]/118708738 [GNAS]
* 118708733 [GNAS]/118708738 [GNAS] -> ADCY6/ADCY3/ADCY9
* ADCY6/ADCY3/ADCY9 -> 3',5'-Cyclic AMP
* 3',5'-Cyclic AMP -> PRKACB/PRKACA
* PRKACB/PRKACA -> ARHGDIA/ARHGDIB/ARHGDIG; CREB1 group (CREB1, CREB3L1, CREB3L2, CREB3, CREB3L4, CREB3L3, CREB5)
* PRKACB/PRKACA -> AQP2 (phosphorylation)
* CREB1 group => AQP2

Genes
* AVPR2 (118714690): arginine vasopressin receptor 2 [K04228]
* PRKACB (118722881): cAMP-dependent protein kinase catalytic subunit beta isoform X1 [K04345; EC 2.7.11.11]
* PRKACA (118731187): cAMP-dependent protein kinase catalytic subunit alpha isoform X1 [K04345; EC 2.7.11.11]
* 118708733: guanine nucleotide-binding protein G(s) subunit alpha [K04632]
* 118708738: guanine nucleotide-binding protein G(s) subunit alpha [K04632]
* DCTN1 (118717554): dynactin subunit 1 isoform X1 [K04648]
* AVP (118707641): vasopressin-neurophysin 2-copeptin [K05242]
* CREB1 (118708958): cyclic AMP-responsive element-binding protein 1 isoform X1 [K05870]
* NSF (118726651): vesicle-fusing ATPase isoform X1 [K06027; EC 3.6.4.6]
* RAB5A (118715392): ras-related protein Rab-5A isoform X1 [K07887]
* RAB5B (118728265): ras-related protein Rab-5B isoform X1 [K07888]
* RAB5C (118726615): ras-related protein Rab-5C isoform X1 [K07889]
* RAB11A (118719424): ras-related protein Rab-11A isoform X1 [K07904]
* RAB11B (118725836): ras-related protein Rab-11B isoform X1 [K07905]
* ADCY3 (118717241): adenylate cyclase type 3 isoform X1 [K08043; EC 4.6.1.1]
* ADCY6 (118730217): adenylate cyclase type 6 [K08046; EC 4.6.1.1]
* ADCY9 (118703343): adenylate cyclase type 9 [K08049; EC 4.6.1.1]
* CREB5 (118727782): cyclic AMP-responsive element-binding protein 5 isoform X1 [K09047]
* CREB3L1 (118712920): cyclic AMP-responsive element-binding protein 3-like protein 1 isoform X1 [K09048]
* CREB3L2 (118713461): cyclic AMP-responsive element-binding protein 3-like protein 2 isoform X1 [K09048]
* CREB3 (118716330): cyclic AMP-responsive element-binding protein 3 [K09048]
* CREB3L4 (118721119): cyclic AMP-responsive element-binding protein 3-like protein 4 isoform X1 [K09048]
* CREB3L3 (118731352): cyclic AMP-responsive element-binding protein 3-like protein 3 isoform X1 [K09048]
* AQP2 (118729418): aquaporin-2 [K09865]
* AQP4 (118708246): aquaporin-4 [K09866]
* AQP3 (118716409): aquaporin-3 [K09876]
* DYNC1H1 (118704248): cytoplasmic dynein 1 heavy chain 1 [K10413]
* DYNC2H1 (118712802): cytoplasmic dynein 2 heavy chain 1 isoform X1 [K10414]
* DYNC1I2 (118709647): cytoplasmic dynein 1 intermediate chain 2 isoform X1 [K10415]
* DYNC1I1 (118714273): cytoplasmic dynein 1 intermediate chain 1 isoform X1 [K10415]
* DYNC1LI1 (118715439): cytoplasmic dynein 1 light intermediate chain 1 isoform X1 [K10416]
* DYNC1LI2 (118720989): cytoplasmic dynein 1 light intermediate chain 2 isoform X1 [K10416]
* DYNC2LI1 (118717296): cytoplasmic dynein 2 light intermediate chain 1 isoform X1 [K10417]
* DYNLL1 (118725531): dynein light chain 1, cytoplasmic [K10418]
* DYNLL2 (118728075): dynein light chain 2, cytoplasmic [K10418]
* 118729519: LOW QUALITY PROTEIN: dynein light chain 1, cytoplasmic-like [K10418]
* 118731176: dynein light chain 1, cytoplasmic-like [K10418]
* DCTN2 (118730270): dynactin subunit 2 isoform X1 [K10424]
* DCTN4 (118711505): dynactin subunit 4 isoform X1 [K10426]
* DCTN5 (118731595): dynactin subunit 5 [K10427]
* DCTN6 (118730362): dynactin subunit 6 isoform X1 [K10428]
* ARHGDIA (118704559): Rho GDP-dissociation inhibitor [K12462]
* ARHGDIB (118729230): Rho GDP-dissociation inhibitor [K12462]
* ARHGDIG (118731625): Rho GDP-dissociation inhibitor [K12462]
* STX4 (118704952): syntaxin 4 [K13502]
* VAMP2 (118726866): vesicle-associated membrane protein 2 [K13504]
